Protein ubiquitination in Cordyceps militaris CM01

Class: Protein modification. Proteins placed by automatic annotation (unreviewed entries).

Other members. Genes: CCM_01092 (G3J355), CCM_00425 (G3J3Z6), CCM_01379 (G3J4Q6), CCM_02147 (G3J835), CCM_02389 (G3J9D9), CCM_03981 (G3JDD3), CCM_05836 (G3JHC2), CCM_05181 (G3JI71), CCM_06049 (G3JIJ3), CCM_05451 (G3JJQ3), CCM_07030 (G3JLN6), CCM_06526 (G3JMS5), CCM_07576 (G3JQ74), CCM_08762 (G3JS70), CCM_08970 (G3JSS7)
